A KEGG organism pathway
Organism: Rickettsia slovaca D-CWPP (Prokaryotes > Bacteria > Alphaproteobacteria > Rickettsia)
Derived from the reference map by orthology, which does not show that the pathway is active here.

[Reactions]
  Propanoyl-CoA => (S)-Methylmalonyl-CoA. ATP + Propanoyl-CoA + HCO3- <=> ADP + Orthophosphate + (S)-Methylmalonyl-CoA (R01859, EC 6.4.1.3). Catalysed by propionyl-CoA carboxylase alpha subunit: MC3_05325; propionyl-CoA carboxylase beta subunit: MC3_05330.
  (Z)-But-2-ene-1,2,3-tricarboxylate <=> (2S,3R)-3-Hydroxybutane-1,2,3-tricarboxylate. (2S,3R)-3-Hydroxybutane-1,2,3-tricarboxylate <=> (Z)-But-2-ene-1,2,3-tricarboxylate + H2O (R04425, EC 4.2.1.99). Catalysed by aconitate hydratase A / 2-methylisocitrate dehydratase: MC3_06830.
  Enzyme N6-(dihydrolipoyl)lysine => Enzyme N6-(lipoyl)lysine. Enzyme N6-(dihydrolipoyl)lysine + NAD+ <=> Enzyme N6-(lipoyl)lysine + NADH + H+ (R07618, EC 1.8.1.4). Catalysed by dihydrolipoyl dehydrogenase: MC3_04300, MC3_06860.
  Succinate <=> Succinyl-CoA. ATP + Succinate + CoA <=> ADP + Orthophosphate + Succinyl-CoA (R00405, EC 6.2.1.5). Catalysed by succinyl-CoA synthetase alpha subunit: MC3_03370; succinyl-CoA synthetase beta subunit: sucC (MC3_03375).

Name of this pathway: Propanoate metabolism - Rickettsia slovaca D-CWPP
KEGG pathway rsw00640
Class: Metabolism > Carbohydrate metabolism
